C5-Branched dibasic acid metabolism in Saccharomyces cerevisiae S288C
Subsystem of allMatrix (Yeast-Species-GEMs, otherchanges), a genome-scale metabolic model of Saccharomyces cerevisiae S288C. It holds 3 reactions and 3 genes.

1. 2-aceto-2-hydroxybutanoate synthase (r_0016), EC 2.2.1.6
   2-oxobutanoate + H+ + pyruvate => (S)-2-acetyl-2-hydroxybutanoate + CO2  (mitochondrion)
   Genes: (ILV6 and ILV2) or ILV2

2. 3-isopropylmalate dehydrogenase (r_0061), EC 1.1.1.85
   (2R,3S)-3-isopropylmalate + NAD => (2S)-2-isopropyl-3-oxosuccinate + H+ + NADH  (cytoplasm)
   Genes: LEU2

3. acetolactate synthase (r_0097), EC 2.2.1.6
   H+ + 2 pyruvate => 2-acetyllactic acid + CO2  (mitochondrion)
   Genes: (ILV6 and ILV2) or ILV2

Genes: ILV6, ILV2, LEU2